Organism: Caldimonas brevitalea DSM 7029, genome GCF_001017435.1 (Betaproteobacteria); 23 of 27 orthologous groups of one pathway present.

- FimT, Type IV pilus assembly protein FimT or FimU (COG4970): AAW51_RS13900 (WP_047195086.1, 161 aa), AAW51_RS27950 (WP_083438142.1, 192 aa)
- GspC, Type II secretion system/type IV pili GspC/PulC/PilP protein, contains PDZ domain (COG3031): AAW51_RS25800 (WP_047196911.1, 209 aa)
- GspD, Type II/type III secretion systems/type IV pilus secretin GspD/PulD/PilQ/YscC/InvG/EscC/HrcC,GspD/ SctC family (COG1450): AAW51_RS05705 (WP_053013361.1, 627 aa), AAW51_RS15175 (WP_053013599.1, 699 aa), AAW51_RS23885 (WP_047196619.1, 774 aa), AAW51_RS26860 (WP_083438620.1, 619 aa)
- GspE, Type II secretion system/type IV pilus assembly ATPase GspE/PulE/PilB (COG2804): AAW51_RS07125 (WP_157360109.1, 624 aa), AAW51_RS15130 (WP_169788035.1, 586 aa), AAW51_RS19060 (WP_157359961.1, 605 aa), AAW51_RS22960 (WP_047196465.1, 572 aa), AAW51_RS23890 (WP_047196620.1, 473 aa)
- GspF, Type II secretion system/type IV pilus membrane platform protein GspF/PulF/PilC (COG1459): AAW51_RS15135 (WP_047195269.1, 406 aa), AAW51_RS22965 (WP_047196466.1, 406 aa), AAW51_RS23895 (WP_047196621.1, 404 aa)
- GspL, Type II secretion system/type IV pilus alignment protein GspL/PulL/PilM (COG4972): AAW51_RS04755 (WP_047193677.1, 359 aa)
- GspM, Type II secretion system/type IV pilus alignment protein GspM/PulM/PilN (COG3166): AAW51_RS04760 (WP_047193678.1, 209 aa), AAW51_RS15160 (WP_047195273.1, 364 aa)
- GspN, Type II secretion system protein GspN/PulN (COG6001): AAW51_RS23880 (WP_083438545.1, 308 aa)
- GspO, Type II secretion system/type IV prepilin peptidase GspO/PulO/PilD (COG1989): AAW51_RS22970 (WP_047196467.1, 284 aa)
- GspO, Type II secretion system/type IV prepilin peptidase GspO/PulO/PilD (COG2165): AAW51_RS15140 (WP_238947604.1, 150 aa), AAW51_RS15155 (WP_047195272.1, 219 aa), AAW51_RS23845 (WP_053013873.1, 150 aa), AAW51_RS23855 (WP_047196614.1, 134 aa), AAW51_RS28205 (WP_053013598.1, 127 aa)
- ComE, Type II secretion system/DNA uptake membrane channel ComE/HofQ (COG4796): AAW51_RS04775 (WP_238947881.1, 719 aa)
- PulJ, Type II secretion system protein PulJ/XcpW (COG4795): AAW51_RS23860 (WP_047196615.1, 228 aa)
- PilO, Type II secretion system/type IV pilus alignment protein PilO (COG3167): AAW51_RS04765 (WP_047193679.1, 243 aa)
- FimV, Type IV pilus assembly protein FimV (COG3170): AAW51_RS07935 (WP_238947794.1, 858 aa), AAW51_RS15530 (WP_157359914.1, 713 aa)
- PilA, Type IV pilus major pilin PilA (COG4969): AAW51_RS00485 (WP_047193051.1, 181 aa)
- PilE, Type IV pilus minor pilin/pseudopilin PilE (COG4968): AAW51_RS07230 (WP_047194062.1, 149 aa), AAW51_RS13905 (WP_047195087.1, 133 aa)
- PilF, Type IV pilus assembly pilotin PilF, contains TPR repeats (COG3063): AAW51_RS10930 (WP_047194647.1, 448 aa), AAW51_RS11425 (WP_047197679.1, 269 aa), AAW51_RS11635 (WP_047194754.1, 199 aa)
- PilJ, PilJ domain of type IV pilus chemoreceptor PilJ (COG6004): AAW51_RS05370 (WP_238947885.1, 706 aa), AAW51_RS16220 (WP_047195428.1, 424 aa)
- PilT, Type IV pilus retraction ATPase PilT/PilU (COG2805): AAW51_RS26945 (WP_047197085.1, 347 aa)
- PilV, Type IV pilus minor pilin/pseudopilin PilV (COG4967): AAW51_RS07210 (WP_053013405.1, 187 aa), AAW51_RS13895 (WP_083438285.1, 181 aa)
- PilW, Type IV pilus minor pilin/pseudopilin PilW (COG4966): AAW51_RS13890 (WP_053013559.1, 358 aa), AAW51_RS27955 (WP_169787992.1, 293 aa)
- PilX, Type IV pilus assembly protein PilX (COG4726): AAW51_RS13885 (WP_047195084.1, 169 aa)
- PilY1, Type IV pilus tip-associated adhesin PilY1 (COG3419): AAW51_RS07225 (WP_083438145.1, 1206 aa), AAW51_RS13880 (WP_047195083.1, 1040 aa)
Not found in this genome: EpsS (COG6003), GspS (COG6002), PilX2 (COG6006), PilY2 (COG6005)

Pathway or system: Type II secretion/Type IV pili.
